DUMP biosynthesis in Klebsiella pneumoniae subsp. pneumoniae HS11286

Class: Pyrimidine metabolism. Proteins placed by automatic annotation (unreviewed entries).

Sub-pathway: dUMP from dCTP (dUTP route)
Step 1 of 2: dCTP deaminase (EC 3.5.4.13). Genes: dcd (KPHS_35770, A0A0H3GQQ4)
  dCTP + H2O + H(+) = dUTP + NH4(+) [RHEA:22680]
Step 2 of 2: dUTP diphosphatase (EC 3.6.1.23). Genes: dut (KPHS_51430, A0A0H3H054)
  dUTP + H2O = dUMP + diphosphate + H(+) [RHEA:10248]
